MapMan bin: Carbohydrate metabolism > starch metabolism > granule initiation > initiation factor (MRC/PII1)
Species: Elaeis guineensis
Database: MapMan bin assignment (PLAZA 5.0)
Identifier: 3.2.1.3
Parent bin: Carbohydrate metabolism > starch metabolism > granule initiation

Genes assigned to this bin (1):
- p5.00_sc00335_p0026
